Organism: Phyllostachys edulis
Source: MapMan bin assignment (PLAZA 5.0)

Genes assigned to this bin (3):
- PH02Gene31638
- PH02Gene10052
- PH02Gene14873

MapMan bin: Vesicle trafficking > post-Golgi trafficking > vesicle tethering > HOPS/CORVET tethering complexes > component VPS18
Identifier: 22.3.4.9.3
Parent bin: Vesicle trafficking > post-Golgi trafficking > vesicle tethering > HOPS/CORVET tethering complexes
